Organism: Musa acuminata
Source: MapMan bin assignment (PLAZA 5.0)

Genes assigned to this bin (1):
- Ma07_g04460

MapMan bin: Cell cycle organisation > mitosis and meiosis > meiotic recombination > meiotic crossover > class II interference-insensitive crossover pathway > Holliday junction resolvase (SEND1)
Identifier: 13.3.5.5.2.4
Parent bin: Cell cycle organisation > mitosis and meiosis > meiotic recombination > meiotic crossover > class II interference-insensitive crossover pathway
